Gut microbiome atlas model msp_1039: Vitamin B6 metabolism
Organism: unclassified Ruminococcaceae (metagenomic species pangenome msp_1039)
5 reactions.
The model file names no subsystems; reactions are grouped by the subsystem or pathway that their identifiers have in BiGG, VMH, KEGG or MetaCyc, so a group may be only a fragment of its pathway.

1. ATP:pyridoxal 5'-phosphotransferase, EC 2.7.1.35
   ATP + Pyridoxal → ADP + Pyridoxal phosphate  (cytosol)

2. ATP:pyridoxal 5'-phosphotransferase, EC 2.7.1.35
   ATP + Pyridoxol → ADP + Pyridoxine phosphate  (cytosol)

3. ATP:pyridoxal 5'-phosphotransferase, EC 2.7.1.35
   ATP + PM → ADP + Pyridoxamine phosphate  (cytosol)

4. O-Phospho-4-hydroxy-L-threonine:2-oxoglutarate aminotransferase, EC 2.6.1.52
   2-Oxoglutarate + 4-(Phosphonooxy)-threonine ⇌ L-Glutamate + 2-Oxo-3-hydroxy-4-phosphobutanoate  (cytosol)

5. O-Phospho-4-hydroxy-L-threonine phospho-lyase (adding water), EC 4.2.3.1
   H2O + 4-(Phosphonooxy)-threonine → Phosphate + H+ + 4-Hydroxy-L-threonine  (cytosol)